Organism: Flavobacterium fryxellicola. Proteins placed by automatic annotation (unreviewed entries).

Member: 6-carboxytetrahydropterin synthase (EC 4.1.2.50). Genes: FBFR_14655 (A0A167UNK2), FBFR_00275 (A0A168ABK6)
  7,8-dihydroneopterin 3'-triphosphate + H2O = 6-carboxy-5,6,7,8-tetrahydropterin + triphosphate + acetaldehyde + 2 H(+) [RHEA:27966]
Member: 7-carboxy-7-deazaguanine synthase (EC 4.3.99.3). Genes: queE (FBFR_15405, A0A167TY20)
  6-carboxy-5,6,7,8-tetrahydropterin + H(+) = 7-carboxy-7-carbaguanine + NH4(+) [RHEA:27974]

Pathway: 7-cyano-7-deazaguanine biosynthesis (purine metabolism) in Flavobacterium fryxellicola.
